Organism: Zosterops lateralis melanops. Proteins placed by automatic annotation (unreviewed entries).

Sub-pathway: lanosterol from farnesyl diphosphate
Step 1 of 3: squalene synthase (EC 2.5.1.21). Genes: ENSZLMG00000008305.1 (A0A8D2PGQ2)
  2 (2E,6E)-farnesyl diphosphate + NADPH + H(+) = squalene + 2 diphosphate + NADP(+) [RHEA:32295]
  2 (2E,6E)-farnesyl diphosphate + NADH + H(+) = squalene + 2 diphosphate + NAD(+) [RHEA:32299]
  2 (2E,6E)-farnesyl diphosphate = presqualene diphosphate + diphosphate [RHEA:22672]
  presqualene diphosphate + NADH + H(+) = squalene + diphosphate + NAD(+) [RHEA:22228]
  presqualene diphosphate + NADPH + H(+) = squalene + diphosphate + NADP(+) [RHEA:22232]
Step 1 of 3: squalene synthase (EC 2.5.1.21). Genes: ENSZLMG00000008305.1 (A0A8D2PCM6)
  2 (2E,6E)-farnesyl diphosphate + NADH + H(+) = squalene + 2 diphosphate + NAD(+) [RHEA:32299]
  2 (2E,6E)-farnesyl diphosphate + NADPH + H(+) = squalene + 2 diphosphate + NADP(+) [RHEA:32295]
  presqualene diphosphate + NADPH + H(+) = squalene + diphosphate + NADP(+) [RHEA:22232]
  2 (2E,6E)-farnesyl diphosphate = presqualene diphosphate + diphosphate [RHEA:22672]
  presqualene diphosphate + NADH + H(+) = squalene + diphosphate + NAD(+) [RHEA:22228]
Step 2 of 3: squalene monooxygenase (EC 1.14.14.17). Genes: ENSZLMG00000014551.1 (A0A8D2Q3K8)
  squalene + reduced [NADPH--hemoprotein reductase] + O2 = (S)-2,3-epoxysqualene + oxidized [NADPH--hemoprotein reductase] + H2O + H(+) [RHEA:25282]

Pathway: lanosterol biosynthesis (terpene metabolism) in Zosterops lateralis melanops.
